AGORA2 Clostridium cocleatum ATCC 29902: Nucleotide salvage pathway
Organism: Clostridium cocleatum ATCC 29902
4 reactions and 3 genes.

- Adenine + 5-Phospho-alpha-D-ribose 1-diphosphate → AMP + Diphosphate in the cytosol. Adenine Phosphoribosyltransferase (EC 2.4.2.7, 2.4.2.8), encoded by BMW96_RS04025.
- Guanine + 5-Phospho-alpha-D-ribose 1-diphosphate → GMP + Diphosphate in the cytosol. Guanine Phosphoribosyltransferase (EC 2.4.2.22, 2.4.2.7, 2.4.2.8), encoded by hpt.
- Hypoxanthine + 5-Phospho-alpha-D-ribose 1-diphosphate → IMP + Diphosphate in the cytosol. Hypoxanthine Phosphoribosyltransferase (Hypoxanthine) (EC 2.4.2.8), encoded by hpt.
- 5-Phospho-alpha-D-ribose 1-diphosphate + uracil → Diphosphate + UMP in the cytosol. uracil phosphoribosyltransferase (EC 2.4.2.9), encoded by upp and unknown gene.